Organism: Oryza nivara
Source: OnivaraCyc enzyme list, placed on PMN pathways by enzyme name (computationally predicted pathway/genome database)

Steps:
1. geranyl diphosphate + 7 3-methylbut-3-en-1-yl diphosphate => all-trans-nonaprenyl diphosphate + 7 diphosphate (EC 2.5.1.84)
   enzyme: solanesyl diphosphate synthase, encoded by ONIVA12G07800, ONIVA12G14090, ONIVA08G05410, ONIVA02G35530

Genes (4): ONIVA12G07800, ONIVA12G14090, ONIVA08G05410, ONIVA02G35530

Pathway name: nonaprenyl diphosphate biosynthesis I

Identifier: PWY-5805
Synonyms: solanesyl diphosphate biosynthesis; solanesyl pyrophosphate biosynthesis
Pathway class: All-trans Polyprenyl Diphosphate Biosynthesis
Part of: superpathway of plastoquinol biosynthesis
Linked pathways: all-trans-nonaprenyl diphosphate -> demethylmenaquinol-9 biosynthesis; all-trans-nonaprenyl diphosphate -> demethylmenaquinol-9 biosynthesis
Evidence in the reference record: experimental

Summary (from the reference record of this pathway):
Summary from MetaCyc: Isoprenoids are among the most diverse and widely distributed natural compounds. They include both essential products (sterols, quinones, prenylated proteins, chlorophylls) and secondary metabolites (plant terpenoids and hormones) [PMID 15024605]. In this pathway geranyl diphosphate and multiple units of isopentenyl diphosphate (IPP) undergo a series of polymerizations to form a polyisoprenoid chain of nine units, known as all-trans-nonaprenyl diphosphate or solanesyl diphosphate. The sequential addition of isoprenyl units to geranyl diphosphate is performed by polyprenyl diphosphate synthase enzymes such as the Rhodobacter capsulatus enzyme solanesyl diphosphate synthase. Isoprenoid units are added to a maximal length that is determined by the specific enzyme. Most organisms generate polyprenyl chains of predominantly one length. Once completed, the polyprenyl chain is incorporated into other molecules, such as quinones. On the other hand, the enzyme that attaches the polyprenyl chain to the quinone precursor molecule does not have a preference towards a particular length. Thus, the length of the polyprenyl chain in the mature quinone molecule is determined by the predominant polyprenyl diphosphate synthase enzyme of the organism. Quinones with nine isoprenyl units in the side chains are very common. They are the predominant form of plastoquinones, found in green plants and cyanobacteria, and are the major quinones in some large Gram-negative and Gram-positive genera, including the Pseudomonads and the Streptococci. For a review detailing the distribution of polyprenyl chain length in different bacteria, see [PMID 7022156]. Nine-isoprenyl quinones are also found in many animals, including the rat.
